3,4-dihydroxybenzoate biosynthesis in Paracoccus subflavus

Class: Aromatic compound metabolism. Proteins placed by automatic annotation (unreviewed entries).

Sub-pathway: 3,4-dihydroxybenzoate from 3-dehydroquinate
Step 2 of 2: 3-dehydroshikimate dehydratase (EC 4.2.1.118). Genes: EYE42_03015 (A0A4Q9G993)
  3-dehydroshikimate = 3,4-dihydroxybenzoate + H2O [RHEA:24848]
